Glycerol degradation via glycerol kinase pathway in Alkanindiges illinoisensis

Class: Polyol metabolism. Proteins placed by automatic annotation (unreviewed entries).

Sub-pathway: sn-glycerol 3-phosphate from glycerol
Step 1 of 1: glycerol kinase (EC 2.7.1.30). Genes: glpK (E2B99_09970, A0A4Y7XAZ9)
  glycerol + ATP = sn-glycerol 3-phosphate + ADP + H(+) [RHEA:21644]
